L-threonine biosynthesis in Rhizobium freirei PRF 81

Class: Amino-acid biosynthesis. Proteins placed by automatic annotation (unreviewed entries).

Sub-pathway: L-threonine from L-aspartate
Step 1 of 5: aspartate kinase (EC 2.7.2.4). Genes: lysC (RHSP_63119, N6UBR5)
  L-aspartate + ATP = 4-phospho-L-aspartate + ADP [RHEA:23776]
Step 2 of 5: aspartate-semialdehyde dehydrogenase (EC 1.2.1.11). Genes: asd (RHSP_76409, N6UZH4)
  L-aspartate 4-semialdehyde + phosphate + NADP(+) = 4-phospho-L-aspartate + NADPH + H(+) [RHEA:24284]
Step 4 of 5: homoserine kinase (EC 2.7.1.39). Genes: thrB (RHSP_01571, N6VDG3)
  L-homoserine + ATP = O-phospho-L-homoserine + ADP + H(+) [RHEA:13985]

Not placed at a step:
Other members. Genes: RHSP_13850 (N6V1S8)
